# FANhyb_rscf00004369.1.g00001.1 targets (part 1 of 2)

Organism: Fragaria x ananassa
Source: PlantRegMap
Method: promoter scan with the factor's binding motif, no further support

Genes with the motif in their promoter (1499):
FANhyb_icon00000017_a.1.g00001.1, FANhyb_icon00000031_a.1.g00002.1, FANhyb_icon00000082_a.1.g00002.1, FANhyb_icon00000098_a.1.g00001.1, FANhyb_icon00000107_a.1.g00001.1, FANhyb_icon00000200_a.1.g00001.1, FANhyb_icon00000208_a.1.g00002.1, FANhyb_icon00000209_a.1.g00001.1, FANhyb_icon00000215_a.1.g00001.1, FANhyb_icon00000240_a.1.g00001.1, FANhyb_icon00000265_a.1.g00001.1, FANhyb_icon00000292_a.1.g00001.1, FANhyb_icon00000300_a.1.g00001.1, FANhyb_icon00000352_a.1.g00001.1, FANhyb_icon00000366_a.1.g00001.1, FANhyb_icon00000377_a.1.g00001.1, FANhyb_icon00000379_a.1.g00001.1, FANhyb_icon00000410_a.1.g00001.1, FANhyb_icon00000420_a.1.g00001.1, FANhyb_icon00000440_a.1.g00001.1, FANhyb_icon00000497_a.1.g00001.1, FANhyb_icon00000536_a.1.g00001.1, FANhyb_icon00000573_a.1.g00001.1, FANhyb_icon00000596_a.1.g00001.1, FANhyb_icon00000667_a.1.g00001.1,
FANhyb_icon00000756_a.1.g00001.1, FANhyb_icon00000842_a.1.g00001.1, FANhyb_icon00000927_a.1.g00001.1, FANhyb_icon00000933_a.1.g00001.1, FANhyb_icon00000976_a.1.g00001.1, FANhyb_icon00001007_a.1.g00001.1, FANhyb_icon00001012_a.1.g00001.1, FANhyb_icon00001086_a.1.g00001.1, FANhyb_icon00001092_a.1.g00001.1, FANhyb_icon00001094_a.1.g00001.1, FANhyb_icon00001095_a.1.g00001.1, FANhyb_icon00001142_a.1.g00001.1, FANhyb_icon00001181_a.1.g00001.1, FANhyb_icon00001188_a.1.g00001.1, FANhyb_icon00001236_a.1.g00001.1, FANhyb_icon00001356_a.1.g00001.1, FANhyb_icon00001359_a.1.g00001.1, FANhyb_icon00001381_a.1.g00001.1, FANhyb_icon00001388_a.1.g00001.1, FANhyb_icon00001441_a.1.g00001.1, FANhyb_icon00001520_a.1.g00001.1, FANhyb_icon00001574_a.1.g00001.1, FANhyb_icon00001688_a.1.g00001.1, FANhyb_icon00001766_a.1.g00001.1, FANhyb_icon00001777_a.1.g00001.1,
FANhyb_icon00001785_a.1.g00001.1, FANhyb_icon00001794_a.1.g00001.1, FANhyb_icon00001798_a.1.g00001.1, FANhyb_icon00001819_a.1.g00001.1, FANhyb_icon00001830_a.1.g00001.1, FANhyb_icon00001838_a.1.g00001.1, FANhyb_icon00001976_a.1.g00001.1, FANhyb_icon00002022_a.1.g00001.1, FANhyb_icon00002037_a.1.g00001.1, FANhyb_icon00002100_a.1.g00001.1, FANhyb_icon00002123_a.1.g00001.1, FANhyb_icon00002159_a.1.g00001.1, FANhyb_icon00002167_a.1.g00001.1, FANhyb_icon00002183_a.1.g00001.1, FANhyb_icon00002388_a.1.g00001.1, FANhyb_icon00002391_a.1.g00001.1, FANhyb_icon00002486_a.1.g00001.1, FANhyb_icon00002663_a.1.g00001.1, FANhyb_icon00002721_a.1.g00001.1, FANhyb_icon00002869_a.1.g00001.1, FANhyb_icon00002958_a.1.g00001.1, FANhyb_icon00003052_a.1.g00001.1, FANhyb_icon00003083_a.1.g00001.1, FANhyb_icon00003100_a.1.g00001.1, FANhyb_icon00003105_a.1.g00001.1,
FANhyb_icon00003123_a.1.g00001.1, FANhyb_icon00003233_a.1.g00001.1, FANhyb_icon00003248_a.1.g00001.1, FANhyb_icon00003254_a.1.g00001.1, FANhyb_icon00003377_a.1.g00001.1, FANhyb_icon00003392_a.1.g00001.1, FANhyb_icon00003430_a.1.g00001.1, FANhyb_icon00003479_a.1.g00001.1, FANhyb_icon00003513_a.1.g00001.1, FANhyb_icon00003599_a.1.g00001.1, FANhyb_icon00003640_a.1.g00001.1, FANhyb_icon00003666_a.1.g00001.1, FANhyb_icon00003688_a.1.g00001.1, FANhyb_icon00003736_a.1.g00001.1, FANhyb_icon00003739_a.1.g00001.1, FANhyb_icon00003773_a.1.g00001.1, FANhyb_icon00003817_a.1.g00001.1, FANhyb_icon00003996_a.1.g00001.1, FANhyb_icon00003997_a.1.g00001.1, FANhyb_icon00004020_a.1.g00001.1, FANhyb_icon00004107_a.1.g00001.1, FANhyb_icon00004138_a.1.g00001.1, FANhyb_icon00004231_a.1.g00001.1, FANhyb_icon00004327_a.1.g00001.1, FANhyb_icon00004461_a.1.g00001.1,
FANhyb_icon00004487_a.1.g00001.1, FANhyb_icon00004546_a.1.g00001.1, FANhyb_icon00004561_a.1.g00001.1, FANhyb_icon00004570_a.1.g00001.1, FANhyb_icon00004659_a.1.g00001.1, FANhyb_icon00004666_a.1.g00001.1, FANhyb_icon00004754_a.1.g00001.1, FANhyb_icon00004828_a.1.g00001.1, FANhyb_icon00004890_a.1.g00001.1, FANhyb_icon00004892_a.1.g00001.1, FANhyb_icon00005046_a.1.g00001.1, FANhyb_icon00005052_a.1.g00001.1, FANhyb_icon00005093_a.1.g00001.1, FANhyb_icon00005107_a.1.g00001.1, FANhyb_icon00005162_a.1.g00001.1, FANhyb_icon00005186_a.1.g00001.1, FANhyb_icon00005187_a.1.g00001.1, FANhyb_icon00005357_a.1.g00001.1, FANhyb_icon00005364_a.1.g00001.1, FANhyb_icon00005385_a.1.g00001.1, FANhyb_icon00005415_a.1.g00001.1, FANhyb_icon00005898_a.1.g00001.1, FANhyb_icon00005929_a.1.g00001.1, FANhyb_icon00005967_a.1.g00002.1, FANhyb_icon00005996_a.1.g00001.1,
FANhyb_icon00006059_a.1.g00001.1, FANhyb_icon00006396_a.1.g00001.1, FANhyb_icon00006469_a.1.g00001.1, FANhyb_icon00006490_a.1.g00001.1, FANhyb_icon00006514_a.1.g00001.1, FANhyb_icon00006524_a.1.g00001.1, FANhyb_icon00006715_a.1.g00001.1, FANhyb_icon00006736_a.1.g00001.1, FANhyb_icon00006763_a.1.g00001.1, FANhyb_icon00006803_a.1.g00001.1, FANhyb_icon00006815_a.1.g00001.1, FANhyb_icon00006898_a.1.g00002.1, FANhyb_icon00006945_a.1.g00001.1, FANhyb_icon00007003_a.1.g00001.1, FANhyb_icon00007171_a.1.g00001.1, FANhyb_icon00007202_a.1.g00001.1, FANhyb_icon00007361_a.1.g00001.1, FANhyb_icon00007366_a.1.g00001.1, FANhyb_icon00007406_a.1.g00001.1, FANhyb_icon00007442_a.1.g00001.1, FANhyb_icon00007532_a.1.g00001.1, FANhyb_icon00007594_a.1.g00001.1, FANhyb_icon00007729_a.1.g00001.1, FANhyb_icon00007761_a.1.g00001.1, FANhyb_icon00007878_a.1.g00001.1,
FANhyb_icon00007937_a.1.g00001.1, FANhyb_icon00007975_a.1.g00001.1, FANhyb_icon00007983_a.1.g00001.1, FANhyb_icon00008004_a.1.g00001.1, FANhyb_icon00008045_a.1.g00001.1, FANhyb_icon00008064_a.1.g00001.1, FANhyb_icon00008081_a.1.g00001.1, FANhyb_icon00008083_a.1.g00001.1, FANhyb_icon00008195_a.1.g00001.1, FANhyb_icon00008321_a.1.g00001.1, FANhyb_icon00008359_a.1.g00001.1, FANhyb_icon00008453_a.1.g00001.1, FANhyb_icon00008470_a.1.g00001.1, FANhyb_icon00008529_a.1.g00001.1, FANhyb_icon00008780_a.1.g00001.1, FANhyb_icon00008786_a.1.g00001.1, FANhyb_icon00008829_a.1.g00001.1, FANhyb_icon00008927_a.1.g00001.1, FANhyb_icon00008999_a.1.g00001.1, FANhyb_icon00009049_a.1.g00001.1, FANhyb_icon00009136_a.1.g00001.1, FANhyb_icon00009273_a.1.g00001.1, FANhyb_icon00009340_a.1.g00001.1, FANhyb_icon00009491_a.1.g00001.1, FANhyb_icon00009622_a.1.g00001.1,
FANhyb_icon00009691_a.1.g00001.1, FANhyb_icon00009774_a.1.g00001.1, FANhyb_icon00009843_a.1.g00001.1, FANhyb_icon00009964_a.1.g00001.1, FANhyb_icon00009988_a.1.g00001.1, FANhyb_icon00010022_a.1.g00001.1, FANhyb_icon00010070_a.1.g00001.1, FANhyb_icon00010123_a.1.g00001.1, FANhyb_icon00010307_a.1.g00001.1, FANhyb_icon00010319_a.1.g00001.1, FANhyb_icon00010326_a.1.g00001.1, FANhyb_icon00010346_a.1.g00001.1, FANhyb_icon00010389_a.1.g00001.1, FANhyb_icon00010521_a.1.g00001.1, FANhyb_icon00010557_a.1.g00001.1, FANhyb_icon00010705_a.1.g00001.1, FANhyb_icon00010754_a.1.g00001.1, FANhyb_icon00010774_a.1.g00001.1, FANhyb_icon00010804_a.1.g00002.1, FANhyb_icon00010859_a.1.g00001.1, FANhyb_icon00010864_a.1.g00001.1, FANhyb_icon00011021_a.1.g00001.1, FANhyb_icon00011028_a.1.g00001.1, FANhyb_icon00011037_a.1.g00001.1, FANhyb_icon00011056_a.1.g00001.1,
FANhyb_icon00011106_a.1.g00001.1, FANhyb_icon00011112_a.1.g00001.1, FANhyb_icon00011309_a.1.g00001.1, FANhyb_icon00011322_a.1.g00001.1, FANhyb_icon00011387_a.1.g00001.1, FANhyb_icon00011406_a.1.g00001.1, FANhyb_icon00011436_a.1.g00001.1, FANhyb_icon00011449_a.1.g00001.1, FANhyb_icon00011492_a.1.g00001.1, FANhyb_icon00011538_a.1.g00001.1, FANhyb_icon00011638_a.1.g00001.1, FANhyb_icon00011640_a.1.g00001.1, FANhyb_icon00011829_a.1.g00001.1, FANhyb_icon00012002_a.1.g00001.1, FANhyb_icon00012027_a.1.g00001.1, FANhyb_icon00012069_a.1.g00001.1, FANhyb_icon00012134_a.1.g00001.1, FANhyb_icon00012258_a.1.g00001.1, FANhyb_icon00012447_a.1.g00001.1, FANhyb_icon00012587_a.1.g00001.1, FANhyb_icon00012694_a.1.g00001.1, FANhyb_icon00012720_a.1.g00001.1, FANhyb_icon00012818_a.1.g00001.1, FANhyb_icon00012886_a.1.g00001.1, FANhyb_icon00013075_a.1.g00001.1,
FANhyb_icon00013081_a.1.g00001.1, FANhyb_icon00013202_a.1.g00001.1, FANhyb_icon00013266_a.1.g00001.1, FANhyb_icon00013275_a.1.g00001.1, FANhyb_icon00013279_a.1.g00001.1, FANhyb_icon00013330_a.1.g00001.1, FANhyb_icon00013700_a.1.g00001.1, FANhyb_icon00013723_a.1.g00001.1, FANhyb_icon00013771_a.1.g00001.1, FANhyb_icon00013892_a.1.g00001.1, FANhyb_icon00014065_a.1.g00001.1, FANhyb_icon00014121_a.1.g00001.1, FANhyb_icon00014300_a.1.g00001.1, FANhyb_icon00014362_a.1.g00001.1, FANhyb_icon00014372_a.1.g00001.1, FANhyb_icon00014454_a.1.g00001.1, FANhyb_icon00014519_a.1.g00001.1, FANhyb_icon00014522_a.1.g00001.1, FANhyb_icon00014543_a.1.g00001.1, FANhyb_icon00014811_a.1.g00001.1, FANhyb_icon00015113_a.1.g00001.1, FANhyb_icon00015187_a.1.g00001.1, FANhyb_icon00015413_a.1.g00001.1, FANhyb_icon00015500_a.1.g00001.1, FANhyb_icon00015675_a.1.g00001.1,
FANhyb_icon00015732_a.1.g00001.1, FANhyb_icon00015753_a.1.g00001.1, FANhyb_icon00016142_a.1.g00001.1, FANhyb_icon00016203_a.1.g00001.1, FANhyb_icon00016461_a.1.g00001.1, FANhyb_icon00016483_a.1.g00001.1, FANhyb_icon00016618_a.1.g00001.1, FANhyb_icon00016645_a.1.g00001.1, FANhyb_icon00016747_a.1.g00001.1, FANhyb_icon00016755_a.1.g00001.1, FANhyb_icon00016791_a.1.g00001.1, FANhyb_icon00016844_a.1.g00001.1, FANhyb_icon00016911_a.1.g00001.1, FANhyb_icon00016995_a.1.g00001.1, FANhyb_icon00017172_a.1.g00001.1, FANhyb_icon00017265_a.1.g00001.1, FANhyb_icon00017266_a.1.g00001.1, FANhyb_icon00017308_a.1.g00001.1, FANhyb_icon00017705_a.1.g00001.1, FANhyb_icon00017810_a.1.g00001.1, FANhyb_icon00017866_a.1.g00001.1, FANhyb_icon00018005_a.1.g00001.1, FANhyb_icon00018021_a.1.g00001.1, FANhyb_icon00018133_a.1.g00001.1, FANhyb_icon00018140_a.1.g00001.1,
FANhyb_icon00018203_a.1.g00001.1, FANhyb_icon00018295_a.1.g00001.1, FANhyb_icon00018355_a.1.g00001.1, FANhyb_icon00018436_a.1.g00001.1, FANhyb_icon00018713_a.1.g00001.1, FANhyb_icon00018724_a.1.g00001.1, FANhyb_icon00018978_a.1.g00001.1, FANhyb_icon00019297_a.1.g00001.1, FANhyb_icon00019328_a.1.g00001.1, FANhyb_icon00019956_a.1.g00001.1, FANhyb_icon00020073_a.1.g00001.1, FANhyb_icon00020105_a.1.g00001.1, FANhyb_icon00020139_a.1.g00001.1, FANhyb_icon00020153_a.1.g00001.1, FANhyb_icon00020376_a.1.g00001.1, FANhyb_icon00020481_a.1.g00001.1, FANhyb_icon00020784_a.1.g00001.1, FANhyb_icon00021087_a.1.g00001.1, FANhyb_icon00021299_a.1.g00001.1, FANhyb_icon00021469_a.1.g00001.1, FANhyb_icon00021508_a.1.g00001.1, FANhyb_icon00021536_a.1.g00001.1, FANhyb_icon00021591_a.1.g00001.1, FANhyb_icon00021592_a.1.g00001.1, FANhyb_icon00021711_a.1.g00001.1,
FANhyb_icon00021795_a.1.g00001.1, FANhyb_icon00021818_a.1.g00001.1, FANhyb_icon00021840_a.1.g00001.1, FANhyb_icon00022216_a.1.g00001.1, FANhyb_icon00022529_a.1.g00001.1, FANhyb_icon00022798_a.1.g00001.1, FANhyb_icon00022964_a.1.g00001.1, FANhyb_icon00022969_a.1.g00001.1, FANhyb_icon00023111_a.1.g00001.1, FANhyb_icon00023244_a.1.g00001.1, FANhyb_icon00023305_a.1.g00001.1, FANhyb_icon00023404_a.1.g00001.1, FANhyb_icon00023498_a.1.g00001.1, FANhyb_icon00023660_a.1.g00001.1, FANhyb_icon00023885_a.1.g00001.1, FANhyb_icon00023946_a.1.g00001.1, FANhyb_icon00024058_a.1.g00001.1, FANhyb_icon00024311_a.1.g00001.1, FANhyb_icon00024381_a.1.g00001.1, FANhyb_icon00024537_a.1.g00001.1, FANhyb_icon00024722_a.1.g00001.1, FANhyb_icon00024892_a.1.g00001.1, FANhyb_icon00025007_a.1.g00001.1, FANhyb_icon00025137_a.1.g00001.1, FANhyb_icon00026077_a.1.g00001.1,
FANhyb_icon00026185_a.1.g00001.1, FANhyb_icon00026483_a.1.g00001.1, FANhyb_icon00026536_a.1.g00001.1, FANhyb_icon00026674_a.1.g00001.1, FANhyb_icon00026895_a.1.g00001.1, FANhyb_icon00027075_a.1.g00001.1, FANhyb_icon00027271_a.1.g00001.1, FANhyb_icon00027285_a.1.g00001.1, FANhyb_icon00027517_a.1.g00001.1, FANhyb_icon00027552_a.1.g00001.1, FANhyb_icon00027577_a.1.g00001.1, FANhyb_icon00028142_a.1.g00001.1, FANhyb_icon00028225_a.1.g00001.1, FANhyb_icon00028264_a.1.g00001.1, FANhyb_icon00028264_a.1.g00002.1, FANhyb_icon00029263_a.1.g00001.1, FANhyb_icon00029265_a.1.g00001.1, FANhyb_icon00030249_a.1.g00001.1, FANhyb_icon00030275_a.1.g00001.1, FANhyb_icon00030344_a.1.g00001.1, FANhyb_icon00030804_a.1.g00001.1, FANhyb_icon00030830_a.1.g00001.1, FANhyb_icon00030997_a.1.g00001.1, FANhyb_icon00031176_a.1.g00001.1, FANhyb_icon00031319_a.1.g00001.1,
FANhyb_icon00031489_a.1.g00001.1, FANhyb_icon00031542_a.1.g00001.1, FANhyb_icon00031834_a.1.g00001.1, FANhyb_icon00031986_a.1.g00001.1, FANhyb_icon00032119_a.1.g00001.1, FANhyb_icon00032570_a.1.g00001.1, FANhyb_icon00032887_a.1.g00001.1, FANhyb_icon00033007_a.1.g00001.1, FANhyb_icon00033176_a.1.g00001.1, FANhyb_icon00033191_a.1.g00001.1, FANhyb_icon00033217_a.1.g00001.1, FANhyb_icon00033542_a.1.g00001.1, FANhyb_icon00033618_a.1.g00001.1, FANhyb_icon00033739_a.1.g00001.1, FANhyb_icon00033757_a.1.g00001.1, FANhyb_icon00033965_a.1.g00001.1, FANhyb_icon00034303_a.1.g00001.1, FANhyb_icon00034913_a.1.g00001.1, FANhyb_icon00036074_a.1.g00001.1, FANhyb_icon00036474_a.1.g00001.1, FANhyb_icon00036750_a.1.g00001.1, FANhyb_icon00036905_a.1.g00001.1, FANhyb_icon00036967_a.1.g00001.1, FANhyb_icon00036974_a.1.g00001.1, FANhyb_icon00037150_a.1.g00001.1,
FANhyb_icon00038204_a.1.g00001.1, FANhyb_icon00039030_a.1.g00001.1, FANhyb_icon00039032_a.1.g00001.1, FANhyb_icon00039068_a.1.g00001.1, FANhyb_icon00039334_a.1.g00001.1, FANhyb_icon00039732_a.1.g00001.1, FANhyb_icon00040024_a.1.g00001.1, FANhyb_icon00040402_a.1.g00001.1, FANhyb_icon00040797_a.1.g00001.1, FANhyb_icon00040873_a.1.g00001.1, FANhyb_icon00041043_a.1.g00001.1, FANhyb_icon00042056_a.1.g00001.1, FANhyb_icon00042159_a.1.g00001.1, FANhyb_icon00042454_a.1.g00001.1, FANhyb_icon00042651_a.1.g00001.1, FANhyb_icon00042790_a.1.g00001.1, FANhyb_icon00042999_a.1.g00001.1, FANhyb_icon00043266_a.1.g00001.1, FANhyb_icon00043788_a.1.g00001.1, FANhyb_icon00043892_a.1.g00001.1, FANhyb_icon00044344_a.1.g00001.1, FANhyb_icon00044578_a.1.g00001.1, FANhyb_icon00044690_a.1.g00001.1, FANhyb_icon00044761_a.1.g00001.1, FANhyb_icon00044847_a.1.g00001.1,
FANhyb_icon00045012_a.1.g00001.1, FANhyb_icon00045158_a.1.g00001.1, FANhyb_icon00045773_a.1.g00001.1, FANhyb_icon00045891_a.1.g00001.1, FANhyb_icon00046137_a.1.g00001.1, FANhyb_icon00046596_a.1.g00001.1, FANhyb_icon00046779_a.1.g00001.1, FANhyb_icon00046779_a.1.g00002.1, FANhyb_icon00046877_a.1.g00001.1, FANhyb_icon00047015_a.1.g00001.1, FANhyb_icon00048034_a.1.g00001.1, FANhyb_icon00049298_a.1.g00001.1, FANhyb_icon00049312_a.1.g00001.1, FANhyb_icon00049631_a.1.g00001.1, FANhyb_icon00050136_a.1.g00001.1, FANhyb_icon00051161_a.1.g00001.1, FANhyb_icon00051185_a.1.g00001.1, FANhyb_icon00051286_a.1.g00001.1, FANhyb_icon00051294_a.1.g00001.1, FANhyb_icon00051423_a.1.g00001.1, FANhyb_icon00052223_a.1.g00001.1, FANhyb_icon00052238_a.1.g00001.1, FANhyb_icon00052482_a.1.g00001.1, FANhyb_icon00052894_a.1.g00001.1, FANhyb_icon00052997_a.1.g00001.1,
FANhyb_icon00053322_a.1.g00001.1, FANhyb_icon00054218_a.1.g00001.1, FANhyb_icon00054513_a.1.g00001.1, FANhyb_icon00056817_a.1.g00001.1, FANhyb_icon00057794_a.1.g00001.1, FANhyb_icon00058721_a.1.g00001.1, FANhyb_icon00059198_a.1.g00001.1, FANhyb_icon00059244_a.1.g00001.1, FANhyb_icon00059418_a.1.g00001.1, FANhyb_icon00059728_a.1.g00001.1, FANhyb_icon00059748_a.1.g00001.1, FANhyb_icon00059834_a.1.g00001.1, FANhyb_icon00060203_a.1.g00001.1, FANhyb_icon00060575_a.1.g00001.1, FANhyb_icon00061897_a.1.g00001.1, FANhyb_icon00062430_a.1.g00001.1, FANhyb_icon00062747_a.1.g00001.1, FANhyb_icon00064689_a.1.g00001.1, FANhyb_icon00065537_a.1.g00001.1, FANhyb_icon00065919_a.1.g00001.1, FANhyb_icon13477969_s.1.g00001.1, FANhyb_icon13508353_s.1.g00001.1, FANhyb_icon13523235_r.1.g00001.1, FANhyb_icon13526997_s.1.g00001.1, FANhyb_icon13563587_o.1.g00001.1,
FANhyb_icon13582513_r.1.g00001.1, FANhyb_icon13586797_o.1.g00001.1, FANhyb_icon14049621_s.1.g00001.1, FANhyb_icon14427107_r.1.g00001.1, FANhyb_icon14589825_r.1.g00001.1, FANhyb_icon15300049_o.1.g00001.1, FANhyb_icon15309725_s.1.g00001.1, FANhyb_icon15410183_s.1.g00001.1, FANhyb_icon15420459_o.1.g00001.1, FANhyb_icon15450203_o.1.g00001.1, FANhyb_icon15742070_o.1.g00001.1, FANhyb_icon15768050_r.1.g00001.1, FANhyb_icon15797180_o.1.g00001.1, FANhyb_icon15882774_o.1.g00001.1, FANhyb_icon15934968_r.1.g00001.1, FANhyb_icon15936502_s.1.g00001.1, FANhyb_icon15955840_r.1.g00001.1, FANhyb_icon15994305_o.1.g00001.1, FANhyb_icon16028291_s.1.g00001.1, FANhyb_icon16148311_o.1.g00001.1, FANhyb_icon16166393_s.1.g00001.1, FANhyb_icon16263237_s.1.g00001.1, FANhyb_icon16273665_o.1.g00001.1, FANhyb_icon16283687_o.1.g00001.1, FANhyb_icon16287819_s.1.g00001.1,
FANhyb_icon16346875_o.1.g00001.1, FANhyb_icon16358693_s.1.g00001.1, FANhyb_icon16427577_o.1.g00001.1, FANhyb_icon16433637_s.1.g00001.1, FANhyb_icon16451897_o.1.g00001.1, FANhyb_icon16558409_o.1.g00001.1, FANhyb_icon16618297_o.1.g00001.1, FANhyb_icon16830689_o.1.g00001.1, FANhyb_icon16916042_o.1.g00001.1, FANhyb_icon16924524_s.1.g00001.1, FANhyb_icon16924526_s.1.g00001.1, FANhyb_icon16938972_o.1.g00001.1, FANhyb_icon16994434_s.1.g00001.1, FANhyb_icon17015442_o.1.g00001.1, FANhyb_icon17038076_o.1.g00001.1, FANhyb_icon17055502_s.1.g00001.1, FANhyb_icon17158751_s.1.g00002.1, FANhyb_icon17158753_s.1.g00001.1, FANhyb_icon17232512_o.1.g00001.1, FANhyb_icon17280084_s.1.g00001.1, FANhyb_icon17467678_o.1.g00001.1, FANhyb_icon17478848_s.1.g00001.1, FANhyb_icon17494758_o.1.g00001.1, FANhyb_icon17529767_o.1.g00001.1, FANhyb_icon17558265_s.1.g00001.1,
FANhyb_icon17566115_s.1.g00001.1, FANhyb_icon17568295_s.1.g00001.1, FANhyb_icon17606293_o.1.g00001.1, FANhyb_icon17700869_o.1.g00001.1, FANhyb_icon17708125_o.1.g00001.1, FANhyb_icon17722041_s.1.g00001.1, FANhyb_icon17722043_s.1.g00001.1, FANhyb_icon17788059_o.1.g00001.1, FANhyb_icon17791065_s.1.g00001.1, FANhyb_icon17840767_r.1.g00001.1, FANhyb_icon17868689_s.1.g00001.1, FANhyb_icon17909519_s.1.g00001.1, FANhyb_icon17941757_o.1.g00001.1, FANhyb_icon18013351_o.1.g00001.1, FANhyb_icon18033779_o.1.g00001.1, FANhyb_icon18045791_s.1.g00001.1, FANhyb_icon18064623_s.1.g00001.1, FANhyb_icon18069125_s.1.g00001.1, FANhyb_icon18074455_o.1.g00001.1, FANhyb_icon18085319_s.1.g00001.1, FANhyb_icon18148543_s.1.g00001.1, FANhyb_icon18226417_o.1.g00001.1, FANhyb_icon18303855_s.1.g00001.1, FANhyb_icon18333021_o.1.g00001.1, FANhyb_icon18353955_o.1.g00001.1,
FANhyb_icon18358741_s.1.g00001.1, FANhyb_icon18425539_o.1.g00001.1, FANhyb_icon18530899_s.1.g00001.1, FANhyb_icon18598835_o.1.g00001.1, FANhyb_icon18608319_s.1.g00001.1, FANhyb_icon18615717_o.1.g00002.1, FANhyb_icon18628187_s.1.g00001.1, FANhyb_icon18735505_o.1.g00001.1, FANhyb_icon18790523_o.1.g00001.1, FANhyb_icon18811449_o.1.g00001.1, FANhyb_icon18822053_o.1.g00001.1, FANhyb_icon18822635_o.1.g00001.1, FANhyb_icon18824055_o.1.g00001.1, FANhyb_icon18827195_o.1.g00001.1, FANhyb_icon18837661_s.1.g00001.1, FANhyb_icon18857829_o.1.g00001.1, FANhyb_icon18866473_s.1.g00001.1, FANhyb_icon18877537_s.1.g00001.1, FANhyb_icon18884161_s.1.g00001.1, FANhyb_icon18890579_o.1.g00001.1, FANhyb_icon18893959_o.1.g00001.1, FANhyb_icon18967295_s.1.g00001.1, FANhyb_icon18990619_o.1.g00001.1, FANhyb_icon18992867_o.1.g00001.1, FANhyb_icon19018807_o.1.g00001.1,
FANhyb_icon19021953_o.1.g00001.1, FANhyb_icon19075387_o.1.g00001.1, FANhyb_icon19089327_o.1.g00001.1, FANhyb_icon19104149_o.1.g00001.1, FANhyb_icon19121657_s.1.g00001.1, FANhyb_icon19215077_s.1.g00001.1, FANhyb_icon19215941_s.1.g00001.1, FANhyb_icon19252275_o.1.g00001.1, FANhyb_icon19279523_s.1.g00001.1, FANhyb_icon19289337_o.1.g00001.1, FANhyb_icon19335007_r.1.g00001.1, FANhyb_icon19335653_o.1.g00001.1, FANhyb_icon19445531_s.1.g00001.1, FANhyb_icon19571123_s.1.g00001.1, FANhyb_icon19584569_s.1.g00001.1, FANhyb_icon19601855_s.1.g00001.1, FANhyb_icon19651671_s.1.g00001.1, FANhyb_icon19664187_s.1.g00001.1, FANhyb_icon19675949_s.1.g00001.1, FANhyb_icon19712553_s.1.g00001.1, FANhyb_icon19773383_s.1.g00001.1, FANhyb_icon19790187_s.1.g00001.1, FANhyb_icon19817035_s.1.g00001.1, FANhyb_icon19833201_s.1.g00001.1, FANhyb_icon19866195_s.1.g00001.1,
FANhyb_icon19869073_s.1.g00001.1, FANhyb_icon19872887_s.1.g00001.1, FANhyb_icon19916077_s.1.g00001.1, FANhyb_icon19934465_s.1.g00001.1, FANhyb_icon19961065_s.1.g00001.1, FANhyb_icon19982023_s.1.g00001.1, FANhyb_icon20002325_s.1.g00001.1, FANhyb_icon20003015_s.1.g00001.1, FANhyb_icon20011687_s.1.g00001.1, FANhyb_icon20011689_s.1.g00001.1, FANhyb_icon20018443_s.1.g00001.1, FANhyb_icon20040725_s.1.g00001.1, FANhyb_icon20055379_s.1.g00001.1, FANhyb_icon20069013_s.1.g00001.1, FANhyb_icon20085933_s.1.g00001.1, FANhyb_icon20121253_s.1.g00001.1, FANhyb_icon20150061_s.1.g00001.1, FANhyb_icon20195019_s.1.g00001.1, FANhyb_icon20207711_s.1.g00001.1, FANhyb_icon20211107_s.1.g00001.1, FANhyb_icon20269985_s.1.g00001.1, FANhyb_icon20270107_s.1.g00001.1, FANhyb_icon20273113_s.1.g00001.1, FANhyb_icon20297271_s.1.g00001.1, FANhyb_icon20317877_s.1.g00001.1,
FANhyb_icon20326885_s.1.g00001.1, FANhyb_icon20355393_s.1.g00001.1, FANhyb_icon20394613_s.1.g00001.1, FANhyb_icon20419295_s.1.g00001.1, FANhyb_icon20421385_s.1.g00001.1, FANhyb_icon20489655_s.1.g00001.1, FANhyb_icon20503823_s.1.g00001.1, FANhyb_icon20506555_s.1.g00001.1, FANhyb_icon20591758_s.1.g00001.1, FANhyb_icon20598418_s.1.g00001.1, FANhyb_iscf00084141_2_s.1.g00001.1, FANhyb_iscf00097193_1_o.1.g00001.1, FANhyb_iscf00143185_1_s.1.g00001.1, FANhyb_iscf00179424_s.1.g00001.1, FANhyb_iscf00267064_s.1.g00001.1, FANhyb_iscf00268382_1_o.1.g00001.1, FANhyb_iscf00318315_s.1.g00001.1, FANhyb_iscf00373689_s.1.g00001.1, FANhyb_rscf00000003.1.g00009.1, FANhyb_rscf00000003.1.g00030.1, FANhyb_rscf00000004.1.g00013.1, FANhyb_rscf00000004.1.g00014.1, FANhyb_rscf00000004.1.g00028.1, FANhyb_rscf00000004.1.g00046.1, FANhyb_rscf00000005.1.g00010.1,
FANhyb_rscf00000005.1.g00025.1, FANhyb_rscf00000005.1.g00044.1, FANhyb_rscf00000005.1.g00045.1, FANhyb_rscf00000006.1.g00024.1, FANhyb_rscf00000007.1.g00005.1, FANhyb_rscf00000007.1.g00006.1, FANhyb_rscf00000008.1.g00018.1, FANhyb_rscf00000008.1.g00019.1, FANhyb_rscf00000009.1.g00013.1, FANhyb_rscf00000009.1.g00020.1, FANhyb_rscf00000009.1.g00022.1, FANhyb_rscf00000009.1.g00023.1, FANhyb_rscf00000010.1.g00013.1, FANhyb_rscf00000010.1.g00015.1, FANhyb_rscf00000010.1.g00031.1, FANhyb_rscf00000010.1.g00040.1, FANhyb_rscf00000011.1.g00002.1, FANhyb_rscf00000011.1.g00003.1, FANhyb_rscf00000011.1.g00020.1, FANhyb_rscf00000012.1.g00013.1, FANhyb_rscf00000013.1.g00003.1, FANhyb_rscf00000013.1.g00007.1, FANhyb_rscf00000014.1.g00003.1, FANhyb_rscf00000014.1.g00011.1, FANhyb_rscf00000014.1.g00019.1,
FANhyb_rscf00000014.1.g00022.1, FANhyb_rscf00000014.1.g00030.1, FANhyb_rscf00000014.1.g00031.1, FANhyb_rscf00000015.1.g00001.1, FANhyb_rscf00000017.1.g00004.1, FANhyb_rscf00000018.1.g00026.1, FANhyb_rscf00000021.1.g00004.1, FANhyb_rscf00000021.1.g00009.1, FANhyb_rscf00000021.1.g00026.1, FANhyb_rscf00000021.1.g00027.1, FANhyb_rscf00000023.1.g00013.1, FANhyb_rscf00000023.1.g00024.1, FANhyb_rscf00000024.1.g00010.1, FANhyb_rscf00000024.1.g00011.1, FANhyb_rscf00000026.1.g00019.1, FANhyb_rscf00000026.1.g00025.1, FANhyb_rscf00000026.1.g00028.1, FANhyb_rscf00000026.1.g00029.1, FANhyb_rscf00000026.1.g00035.1, FANhyb_rscf00000027.1.g00010.1, FANhyb_rscf00000028.1.g00008.1, FANhyb_rscf00000028.1.g00010.1, FANhyb_rscf00000028.1.g00017.1, FANhyb_rscf00000030.1.g00018.1, FANhyb_rscf00000031.1.g00022.1,
FANhyb_rscf00000032.1.g00001.1, FANhyb_rscf00000032.1.g00018.1, FANhyb_rscf00000032.1.g00021.1, FANhyb_rscf00000034.1.g00005.1, FANhyb_rscf00000034.1.g00008.1, FANhyb_rscf00000034.1.g00015.1, FANhyb_rscf00000034.1.g00023.1, FANhyb_rscf00000036.1.g00010.1, FANhyb_rscf00000036.1.g00023.1, FANhyb_rscf00000037.1.g00010.1, FANhyb_rscf00000037.1.g00020.1, FANhyb_rscf00000038.1.g00013.1, FANhyb_rscf00000039.1.g00010.1, FANhyb_rscf00000039.1.g00016.1, FANhyb_rscf00000039.1.g00017.1, FANhyb_rscf00000040.1.g00006.1, FANhyb_rscf00000040.1.g00030.1, FANhyb_rscf00000041.1.g00011.1, FANhyb_rscf00000041.1.g00013.1, FANhyb_rscf00000041.1.g00016.1, FANhyb_rscf00000042.1.g00007.1, FANhyb_rscf00000043.1.g00019.1, FANhyb_rscf00000044.1.g00001.1, FANhyb_rscf00000044.1.g00023.1, FANhyb_rscf00000045.1.g00010.1,
FANhyb_rscf00000045.1.g00016.1, FANhyb_rscf00000045.1.g00017.1, FANhyb_rscf00000046.1.g00018.1, FANhyb_rscf00000048.1.g00020.1, FANhyb_rscf00000049.1.g00014.1, FANhyb_rscf00000049.1.g00021.1, FANhyb_rscf00000050.1.g00005.1, FANhyb_rscf00000052.1.g00001.1, FANhyb_rscf00000052.1.g00005.1, FANhyb_rscf00000053.1.g00003.1, FANhyb_rscf00000053.1.g00004.1, FANhyb_rscf00000053.1.g00007.1, FANhyb_rscf00000053.1.g00012.1, FANhyb_rscf00000053.1.g00025.1, FANhyb_rscf00000054.1.g00011.1, FANhyb_rscf00000056.1.g00006.1, FANhyb_rscf00000056.1.g00009.1, FANhyb_rscf00000057.1.g00012.1, FANhyb_rscf00000058.1.g00028.1, FANhyb_rscf00000059.1.g00019.1, FANhyb_rscf00000060.1.g00012.1, FANhyb_rscf00000060.1.g00013.1, FANhyb_rscf00000061.1.g00008.1, FANhyb_rscf00000061.1.g00012.1, FANhyb_rscf00000063.1.g00008.1,
FANhyb_rscf00000063.1.g00020.1, FANhyb_rscf00000063.1.g00023.1, FANhyb_rscf00000066.1.g00002.1, FANhyb_rscf00000067.1.g00016.1, FANhyb_rscf00000072.1.g00012.1, FANhyb_rscf00000073.1.g00008.1, FANhyb_rscf00000073.1.g00022.1, FANhyb_rscf00000073.1.g00023.1, FANhyb_rscf00000079.1.g00006.1, FANhyb_rscf00000079.1.g00015.1, FANhyb_rscf00000079.1.g00022.1, FANhyb_rscf00000083.1.g00009.1, FANhyb_rscf00000083.1.g00010.1, FANhyb_rscf00000084.1.g00014.1, FANhyb_rscf00000084.1.g00021.1, FANhyb_rscf00000089.1.g00018.1, FANhyb_rscf00000090.1.g00015.1, FANhyb_rscf00000093.1.g00001.1, FANhyb_rscf00000094.1.g00007.1, FANhyb_rscf00000094.1.g00016.1, FANhyb_rscf00000094.1.g00020.1, FANhyb_rscf00000095.1.g00001.1, FANhyb_rscf00000095.1.g00004.1, FANhyb_rscf00000095.1.g00008.1, FANhyb_rscf00000096.1.g00004.1
